Transport, Outer Membrane in Ezakiella massiliensis Marseille P2951
Subsystem of EMBL GEMs Ezakiella massiliensis Marseille P2951, a genome-scale metabolic model of Ezakiella massiliensis Marseille P2951. It holds 3 reactions.
The model file names no subsystems; reactions are grouped by the subsystem or pathway that their identifiers have in BiGG, VMH, KEGG or MetaCyc, so a group may be only a fragment of its pathway.

reaction | equation | compartment | EC | gene rule | PMID
Fe-enterobactin transport via ton system (extracellular) | Fe-enterobactin [extracellular space] + H+ [periplasm] => H+ [cytosol] + Fe-enterobactin [periplasm] | several | - | - | -
Protoheme transport irreversible out via diffusion (periplasm to extracellular) | Protoheme [periplasm] => Protoheme [extracellular space] | several | - | - | -
Salmochelin S4 Fe III transport via ton system extracellular | H+ [periplasm] + Salmochelin-S4-Fe-III [extracellular space] => H+ [cytosol] + Salmochelin-S4-Fe-III [periplasm] | several | - | - | -